Organism: Helianthus annuus
Source: MapMan bin assignment (PLAZA 5.0)

Genes assigned to this bin (2):
- HanXRQChr16g0510391
- HanXRQChr06g0182251

MapMan bin: Protein homeostasis > ubiquitin-proteasome system > 26S proteasome > 20S core particle > alpha-type components > component alpha type-3
Identifier: 19.2.5.1.1.3
Parent bin: Protein homeostasis > ubiquitin-proteasome system > 26S proteasome > 20S core particle > alpha-type components
